Ribosome 30S subunit in Eggerthella lenta DSM 2243

Genome GCF_000024265.1 (Actinomycetota); 20 of 21 orthologous groups present.

- RpsA, Ribosomal protein S1 (COG0539): ELEN_RS12660 (WP_009306651.1, 405 aa)
- RpsB, Ribosomal protein S2 (COG0052): ELEN_RS05490 (WP_035586237.1, 274 aa)
- RpsC, Ribosomal protein S3 (COG0092): ELEN_RS10915 (WP_009306350.1, 237 aa)
- RpsD, Ribosomal protein S4 or related protein (COG0522): ELEN_RS14045 (WP_015761419.1, 208 aa)
- RpsE, Ribosomal protein S5 (COG0098): ELEN_RS10860 (WP_015760986.1, 175 aa)
- RpsF, Ribosomal protein S6 (COG0360): ELEN_RS00130 (WP_009305601.1, 97 aa)
- RpsG, Ribosomal protein S7 (COG0049): ELEN_RS04780 (WP_009304901.1, 156 aa)
- RpsH, Ribosomal protein S8 (COG0096): ELEN_RS10875 (WP_009306342.1, 132 aa)
- RpsI, Ribosomal protein S9 (COG0103): ELEN_RS01770 (WP_015759927.1, 130 aa)
- RpsJ, Ribosomal protein S10 (COG0051): ELEN_RS04790 (WP_009304899.1, 102 aa)
- RpsK, Ribosomal protein S11 (COG0100): ELEN_RS14050 (WP_009306916.1, 132 aa)
- RpsL, Ribosomal protein S12 (COG0048): ELEN_RS04775 (WP_015760307.1, 123 aa)
- RpsM, Ribosomal protein S13 (COG0099): ELEN_RS14055 (WP_009306917.1, 122 aa)
- RpsN, Ribosomal protein S14 (COG0199): ELEN_RS10880 (WP_009306343.1, 61 aa)
- RpsO, Ribosomal protein S15P/S13E (COG0184): ELEN_RS08150 (WP_009307039.1, 95 aa)
- RpsP, Ribosomal protein S16 (COG0228): ELEN_RS06890 (WP_009304490.1, 81 aa)
- RpsQ, Ribosomal protein S17 (COG0186): ELEN_RS10900 (WP_009306347.1, 86 aa)
- RpsR, Ribosomal protein S18 (COG0238): ELEN_RS00140 (WP_009305603.1, 86 aa)
- RpsS, Ribosomal protein S19 (COG0185): ELEN_RS10925 (WP_009306352.1, 91 aa)
- RpsT, Ribosomal protein S20 (COG0268): ELEN_RS08275 (WP_009608657.1, 167 aa)
Not found in this genome: RpsU (COG0828)
